# Amino acid metabolism > degradation > aromatic amino acid > tyrosine > fumarylacetoacetate hydrolase (FAH)

Organism: Cucumis sativus L.
Source: MapMan bin assignment (PLAZA 5.0)

Genes assigned to this bin (1):
- CsaV3_6G048520

Identifier: 4.2.8.4.4
Parent bin: Amino acid metabolism > degradation > aromatic amino acid > tyrosine
